Sesquiterpenoid and triterpenoid biosynthesis - Brachyspira hyodysenteriae ATCC 27164
KEGG pathway bhd00909
Organism: Brachyspira hyodysenteriae ATCC 27164 (Prokaryotes > Bacteria > Spirochaetota > Brachyspira)
Genes are placed on KEGG's reference pathway by orthology. The organism may not use every step.
Class: Metabolism > Metabolism of terpenoids and polyketides

Sesquiterpenoids (C15 terpenoids) are a group of terpenoids consisting of three isoprene units. They are derive from farnesyl diphosphate (FPP) and can be cyclized to produce various skeletal structures. Sesquiterpenoid biosynthesis begins with the loss of diphosphate from FPP under the action of sesquiterpene synthesis enzymes, generating an allylic cation that is highly susceptible to intramolecular attacks. Cyclization of the farnesyl cation may take place onto either of the remaining double bonds with the result that 6-, 10-, or 11-membered rings may be formed. Many sesquiterpenoids have been isolated from plants, fungi, marine organisms, and Streptomyces species. This map shows a few examples of acyclic and cyclic sesquiterpenoids.

Reactions
- trans,trans-Farnesyl diphosphate => Presqualene diphosphate. 2 trans,trans-Farnesyl diphosphate <=> Diphosphate + Presqualene diphosphate (R00702, EC 2.5.1.21). Catalysed by farnesyl-diphosphate farnesyltransferase: BHYOB78_09595.
- Presqualene diphosphate => Squalene. Presqualene diphosphate + NADPH + H+ <=> Diphosphate + Squalene + NADP+ (R02872, EC 2.5.1.21). Catalysed by farnesyl-diphosphate farnesyltransferase: BHYOB78_09595.
